Lipoate biosynthesis in Pseudoalteromonas phenolica KCTC 12086

Genome GCF_001444405.1 (Gammaproteobacteria); 3 of 3 orthologous groups present.

- LipA, Lipoate synthase (COG0320; EC 2.8.1.8): PP2015_RS13645 (WP_058030834.1, 321 aa)
  [[Fe-S] cluster scaffold protein carrying a second [4Fe-4S](2+) cluster] + N(6)-octanoyl-L-lysyl-[protein] + 2 oxidized [2Fe-2S]-[ferredoxin] + 2 S-adenosyl-L-methionine + 4 H(+) = [[Fe-S] cluster scaffold protein] + N(6)-[(R)-dihydrolipoyl]-L-lysyl-[protein] + 4 Fe(3+) + 2 hydrogen sulfide + 2 5'-deoxyadenosine + 2 L-methionine + 2 reduced [2Fe-2S]-[ferredoxin]
- LipB, Lipoate-protein ligase B (COG0321; EC 2.3.1.181): PP2015_RS13640 (WP_058030833.1, 217 aa)
  octanoyl-[ACP] + L-lysyl-[protein] = N(6)-octanoyl-L-lysyl-[protein] + holo-[ACP] + H(+)
- LplA, Lipoate-protein ligase A (COG0095; EC 6.3.1.20): PP2015_RS04040 (WP_058029057.1, 228 aa)
  L-lysyl-[lipoyl-carrier protein] + (R)-lipoate + ATP = N(6)-[(R)-lipoyl]-L-lysyl-[lipoyl-carrier protein] + AMP + diphosphate + H(+)
